Organism: Corynebacterium tapiri. Proteins placed by automatic annotation (unreviewed entries).

Sub-pathway: S-adenosyl-L-methionine from L-methionine
Step 1 of 1: methionine adenosyltransferase (EC 2.5.1.6). Genes: metK (FHE74_05500, A0A5C4U3W7)
  L-methionine + ATP + H2O = S-adenosyl-L-methionine + phosphate + diphosphate [RHEA:21080]

Pathway: S-adenosyl-L-methionine biosynthesis (amino-acid biosynthesis) in Corynebacterium tapiri.
